Quorum sensing - Clostridium acetobutylicum EA 2018
KEGG pathway cay02024
Organism: Clostridium acetobutylicum EA 2018 (Prokaryotes > Bacteria > Clostridia > Clostridium)
Derived from the reference map by orthology, which does not show that the pathway is active here.
Class: Cellular Processes > Cellular community - prokaryotes

Interactions and regulation (reference wiring, genes placed by orthology):
CEA_G0080 [agrC] activates agrA by phosphorylation.
agrA induces expression of agrA, CEA_G0080 [agrC] and agrB.
agrA induces expression of CEA_P0072 [blpA] and CEA_P0073 [blpB].
CEA_G2949 [luxS] is linked to R-THMF (relation type not given).
agrB is linked to CEA_G0080 [agrC] via GBAP.

Genes:
CEA_G2949: S-ribosylhomocysteinase [K07173; EC 4.4.1.21]
CEA_G1847: Host factor I protein Hfq [K03666]
parB (CEA_G3167): anthranilate synthase component I [K01657; EC 4.1.3.27]
pabA (CEA_G3166): Para-aminobenzoate synthase component II [K01658; EC 4.1.3.27]
kdpE (CEA_G3684): KDP operon transcriptional regulatory protein KdpE (CheY-like receiver domain and HTH-type DNA-binding domain) [K07667]
CEA_P0081: CRP (cyclic AMP receptor protein) regulatory protein [K10914]
manB (CEA_G0343): Beta-mannanase [K01218; EC 3.2.1.78]
ribD (CEA_G0603): Riboflavin biosynthesis protein RIBD (pirimidine deaminase and pirimidine reductase) [K11752; EC 3.5.4.26, 1.1.1.193]
CEA_G3553: hypothetical protein [K09936]
agrB (CEA_G0078): putative accessory gene regulator protein [K07813]
CEA_G0080: Histidine kinase-like ATPase [K07706; EC 2.7.13.3]
agrA (CEA_G0082): Accessory gene regulator protein [K07707]
CEA_G2676: putative peptide ABC-type transporter, periplasmic binding component [K15580]
oppA (CEA_G3639): Oligopeptide ABC transporter, periplasmic substrate-binding component [K15580]
CEA_G3641: Oligopeptide ABC transporter, periplasmic substrate-binding component [K15580]
CEA_G3647: Oligopeptide ABC transporter, periplasmic substrate-binding component [K15580]
oppB (CEA_G3638): Oligopeptide ABC transporter, permease component [K15581]
CEA_G3645: Oligopeptide ABC transporter, permease component [K15581]
CEA_G3651: Oligopeptide ABC transporter, permease component [K15581]
CEA_G3637: Oligopeptide ABC transporter, permease component [K15582]
CEA_G3644: Oligopeptide ABC transporter, permease component [K15582]
CEA_G3650: Oligopeptide ABC transporter, permease component [K15582]
oppD (CEA_G3636): Oligopeptide ABC transporter, ATPase component [K15583]
CEA_G3643: Oligopeptide ABC transporter, ATPase component [K15583]
CEA_G3649: Oligopeptide ABC transporter, ATPase component [K15583]
oppF (CEA_G3635): Oligopeptide ABC transporter, ATPase component [K10823]
CEA_G3642: Oligopeptide ABC transporter, ATPase component [K10823]
CEA_G3648: Oligopeptide ABC transporter, ATPase component [K10823]
CEA_P0072: ABC ATPase containing transporter [K20344]
CEA_P0073: Conserved hypothetical protein [K20345]
appA (CEA_G0180): Oligopeptide-binding protein, periplasmic component [K02035]
CEA_G2391: ABC-type dipeptide/oligopeptide/nickel transport systems, periplasmic components [K02035]
CEA_G3183: Oligopeptide ABC transporter, periplasmic binding component [K02035]
appB (CEA_G0181): Oligopeptide transport permease protein [K02033]
CEA_G2390: Oligopeptide ABC-type transporter, permease [K02033]
CEA_G3184: Oligopeptide ABC transporter, permease component [K02033]
appC (CEA_G0182): Oligopeptide transport permease protein [K02034]
oppC (CEA_G2389): Oligopeptide ABC-type transporter, permease component OPPC [K02034]
CEA_G3185: Oligopeptide ABC transporter, permease component [K02034]
appD (CEA_G0183): Oligopeptide transport ATP-binding protein [K02031]
CEA_G3186: Oligopeptide ABC transporter, ATPase component [K02031]
appF (CEA_G0184): Oligopeptide ABC transporter, ATP-binding protein [K02032]
CEA_G3187: Oligopeptide ABC transporter, ATPase component [K02032]
CEA_G3743: putative inner membrane protein translocase component YidC [K03217]
secE (CEA_G3153): preprotein translocase subunit SecE [K03073]
secG (CEA_G0725): preprotein translocase subunit SecG [K03075]
secY (CEA_G3118): preprotein translocase subunit SecY [K03076]
yajC (CEA_G2297): preprotein translocase subunit YajC [K03210]
secA (CEA_G2854): preprotein translocase subunit SecA [K03070; EC 7.4.2.8]
ftsY (CEA_G1765): Signal recognition particle GTPase, FtsY [K03110]
ffh (CEA_G1767): Signal recognition particle GTPase Ffh [K03106; EC 3.6.5.4]
CEA_G2085: Spo0A protein, (CheY-like receiver domain and HTH-type DNA binding domain) [K07699]
CEA_G1031: Phospholipase [K01114; EC 3.1.4.3]
